DTTP biosynthesis in Litoreibacter arenae DSM 19593

Class: Pyrimidine metabolism. Proteins placed by automatic annotation (unreviewed entries).

Member: thymidylate synthase (FAD) (EC 2.1.1.148). Genes: thyX (thalar_01334, S9QK85)
  dUMP + (6R)-5,10-methylene-5,6,7,8-tetrahydrofolate + NADPH + H(+) = dTMP + (6S)-5,6,7,8-tetrahydrofolate + NADP(+) [RHEA:29043]
